L-cysteine biosynthesis in Tabrizicola piscis

Class: Amino-acid biosynthesis. Proteins placed by automatic annotation (unreviewed entries).

Sub-pathway: L-cysteine from L-serine
Step 1 of 2: serine O-acetyltransferase (EC 2.3.1.30). Genes: cysE (EI545_19560, A0A3S8UB46)
  L-serine + acetyl-CoA = O-acetyl-L-serine + CoA [RHEA:24560]
